Organism: Caenorhabditis elegans

Receptors in cell-cell communication lists:
- clec-83: listed by Armingol 2022; Immune response; secreted; Fibrinogen to Carbohydrate recognition receptor; putative based on literature

Ligand: C49C8.5